Fatty acid biosynthesis - Streptomyces chartreusis
KEGG pathway scha00061
Organism: Streptomyces chartreusis (Prokaryotes > Bacteria > Actinomycetota > Streptomyces)
The steps and any description are KEGG's general ones. This genome's genes are matched to them by orthology.
Class: Metabolism > Lipid metabolism

[Fatty acid biosynthesis, initiation (module M00082, partly present)]
Step 1: Acetyl-CoA <=> Malonyl-CoA. ATP + Acetyl-CoA + HCO3- <=> ADP + Orthophosphate + Malonyl-CoA (R00742, EC 6.4.1.2). Catalysed by acetyl-CoA/propionyl-CoA/long-chain acyl-CoA carboxylase, biotin carboxylase, biotin carboxyl carrier protein: CP983_16100, CP983_27875.
Step 2: Malonyl-CoA => Malonyl-[acyl-carrier protein]. Malonyl-CoA + Acyl-carrier protein <=> CoA + Malonyl-[acyl-carrier protein] (R01626, EC 2.3.1.39). Catalysed by [acyl-carrier-protein] S-malonyltransferase: CP983_30080.
Step 3: From the substrate of step 1: Acetyl-CoA => Acetyl-[acyl-carrier protein]. Reaction R01624. No gene is listed for this step.
Step 4: Acetyl-[acyl-carrier protein] + Malonyl-[acyl-carrier protein] => Acetoacetyl-[acp]. Acetyl-[acyl-carrier protein] + Malonyl-[acyl-carrier protein] <=> Acetoacetyl-[acp] + CO2 + Acyl-carrier protein (R04355, EC 2.3.1.179). Catalysed by 3-oxoacyl-[acyl-carrier-protein] synthase II: CP983_38590, CP983_23365, CP983_24565, fabF (CP983_30065).
- Alternative to steps 3-4: Acetyl-CoA + Malonyl-[acyl-carrier protein] => Acetoacetyl-[acp]. Acetyl-CoA + Malonyl-[acyl-carrier protein] <=> Acetoacetyl-[acp] + CoA + CO2 (R10707, EC 2.3.1.180). Catalysed by 3-oxoacyl-[acyl-carrier-protein] synthase III: CP983_07670, CP983_20605, CP983_24450, CP983_30075.

[Further reactions]
- Acetoacetyl-[acp] <=> (3R)-3-Hydroxybutanoyl-[acyl-carrier protein]. (3R)-3-Hydroxybutanoyl-[acyl-carrier protein] + NADP+ <=> Acetoacetyl-[acp] + NADPH + H+ (R04533, EC 1.1.1.100). Catalysed by 3-oxoacyl-[acyl-carrier protein] reductase: CP983_32225, CP983_33590, fabG (CP983_33710), CP983_36610, CP983_36860, fabG (CP983_38600), CP983_41590, CP983_00405, CP983_08740, CP983_11765, CP983_18200, fabG (CP983_24575), CP983_27860.
- Butyryl-[acp] + Malonyl-[acyl-carrier protein] => 3-Oxohexanoyl-[acp]. Butyryl-[acp] + Malonyl-[acyl-carrier protein] <=> 3-Oxohexanoyl-[acp] + CO2 + Acyl-carrier protein (R04952, EC 2.3.1.179). Catalysed by 3-oxoacyl-[acyl-carrier-protein] synthase II: CP983_38590, CP983_23365, CP983_24565, fabF.
- 3-Oxohexanoyl-[acp] <=> (3R)-3-Hydroxyhexanoyl-[acyl-carrier protein]. (3R)-3-Hydroxyhexanoyl-[acyl-carrier protein] + NADP+ <=> 3-Oxohexanoyl-[acp] + NADPH + H+ (R04953, EC 1.1.1.100). Catalysed by 3-oxoacyl-[acyl-carrier protein] reductase: CP983_32225, CP983_33590, fabG, CP983_36610, CP983_36860, CP983_41590, CP983_00405, CP983_08740, CP983_11765, CP983_18200, CP983_27860.
- Hexanoyl-[acp] + Malonyl-[acyl-carrier protein] => 3-Oxooctanoyl-[acp]. Hexanoyl-[acp] + Malonyl-[acyl-carrier protein] <=> 3-Oxooctanoyl-[acp] + CO2 + Acyl-carrier protein (R04957, EC 2.3.1.179). Catalysed by 3-oxoacyl-[acyl-carrier-protein] synthase II: CP983_38590, CP983_23365, CP983_24565, fabF.
- 3-Oxooctanoyl-[acp] <=> (3R)-3-Hydroxyoctanoyl-[acyl-carrier protein]. (3R)-3-Hydroxyoctanoyl-[acyl-carrier protein] + NADP+ <=> 3-Oxooctanoyl-[acp] + NADPH + H+ (R04536, EC 1.1.1.100). Catalysed by 3-oxoacyl-[acyl-carrier protein] reductase: CP983_32225, CP983_33590, fabG, CP983_36610, CP983_36860, CP983_41590, CP983_00405, CP983_08740, CP983_11765, CP983_18200, CP983_27860.
- Octanoyl-[acp] + Malonyl-[acyl-carrier protein] => 3-Oxodecanoyl-[acp]. Octanoyl-[acp] + Malonyl-[acyl-carrier protein] <=> 3-Oxodecanoyl-[acp] + CO2 + Acyl-carrier protein (R04960, EC 2.3.1.179). Catalysed by 3-oxoacyl-[acyl-carrier-protein] synthase II: CP983_38590, CP983_23365, CP983_24565, fabF.
- 3-Oxodecanoyl-[acp] <=> (3R)-3-Hydroxydecanoyl-[acyl-carrier protein]. (3R)-3-Hydroxydecanoyl-[acyl-carrier protein] + NADP+ <=> 3-Oxodecanoyl-[acp] + NADPH (R04534, EC 1.1.1.100). Catalysed by 3-oxoacyl-[acyl-carrier protein] reductase: CP983_32225, CP983_33590, fabG, CP983_36610, CP983_36860, CP983_41590, CP983_00405, CP983_08740, CP983_11765, CP983_18200, CP983_27860.
- Decanoyl-[acp] + Malonyl-[acyl-carrier protein] => 3-Oxododecanoyl-[acp]. Decanoyl-[acp] + Malonyl-[acyl-carrier protein] <=> 3-Oxododecanoyl-[acp] + CO2 + Acyl-carrier protein (R04963, EC 2.3.1.179). Catalysed by 3-oxoacyl-[acyl-carrier-protein] synthase II: CP983_38590, CP983_23365, CP983_24565, fabF.
- 3-Oxododecanoyl-[acp] <=> (3R)-3-Hydroxydodecanoyl-[acyl-carrier protein]. (3R)-3-Hydroxydodecanoyl-[acyl-carrier protein] + NADP+ <=> 3-Oxododecanoyl-[acp] + NADPH + H+ (R04964, EC 1.1.1.100). Catalysed by 3-oxoacyl-[acyl-carrier protein] reductase: CP983_32225, CP983_33590, fabG, CP983_36610, CP983_36860, CP983_41590, CP983_00405, CP983_08740, CP983_11765, CP983_18200, CP983_27860.
- Dodecanoyl-[acyl-carrier protein] + Malonyl-[acyl-carrier protein] => 3-Oxotetradecanoyl-[acp]. Dodecanoyl-[acyl-carrier protein] + Malonyl-[acyl-carrier protein] <=> 3-Oxotetradecanoyl-[acp] + CO2 + Acyl-carrier protein (R04726, EC 2.3.1.179). Catalysed by 3-oxoacyl-[acyl-carrier-protein] synthase II: CP983_38590, CP983_23365, CP983_24565, fabF.
- 3-Oxotetradecanoyl-[acp] <=> (3R)-3-Hydroxytetradecanoyl-[acyl-carrier protein]. (3R)-3-Hydroxytetradecanoyl-[acyl-carrier protein] + NADP+ <=> 3-Oxotetradecanoyl-[acp] + NADPH + H+ (R04566, EC 1.1.1.100). Catalysed by 3-oxoacyl-[acyl-carrier protein] reductase: CP983_32225, CP983_33590, fabG, CP983_36610, CP983_36860, CP983_41590, CP983_00405, CP983_08740, CP983_11765, CP983_18200, CP983_27860.
- Tetradecanoyl-[acp] + Malonyl-[acyl-carrier protein] => 3-Oxohexadecanoyl-[acp]. Tetradecanoyl-[acp] + Malonyl-[acyl-carrier protein] <=> 3-Oxohexadecanoyl-[acp] + CO2 + Acyl-carrier protein (R04968, EC 2.3.1.179). Catalysed by 3-oxoacyl-[acyl-carrier-protein] synthase II: CP983_38590, CP983_23365, CP983_24565, fabF.
- 3-Oxohexadecanoyl-[acp] <=> (3R)-3-Hydroxypalmitoyl-[acyl-carrier protein]. (3R)-3-Hydroxypalmitoyl-[acyl-carrier protein] + NADP+ <=> 3-Oxohexadecanoyl-[acp] + NADPH + H+ (R04543, EC 1.1.1.100). Catalysed by 3-oxoacyl-[acyl-carrier protein] reductase: CP983_32225, CP983_33590, fabG, CP983_36610, CP983_36860, CP983_41590, CP983_00405, CP983_08740, CP983_11765, CP983_18200, CP983_27860.
- Hexadecanoic acid => Palmitoyl-CoA. ATP + Hexadecanoic acid + CoA <=> AMP + Palmitoyl-CoA + Diphosphate (R01280, EC 6.2.1.3). Catalysed by long-chain-fatty-acid---CoA ligase: CP983_31620, CP983_34475, CP983_40400, CP983_41115, CP983_00120, CP983_07740, CP983_18190, CP983_27735, CP983_28910.
- Acyl-[acyl-carrier protein] + Malonyl-[acyl-carrier protein] => 3-Oxoacyl-[acyl-carrier protein]. Acyl-[acyl-carrier protein] + Malonyl-[acyl-carrier protein] <=> 3-Oxoacyl-[acyl-carrier protein] + CO2 + Acyl-carrier protein (R02768, EC 2.3.1.179). Catalysed by 3-oxoacyl-[acyl-carrier-protein] synthase II: CP983_38590, CP983_23365, CP983_24565, fabF.
- 3-Oxoacyl-[acyl-carrier protein] <=> (3R)-3-Hydroxyacyl-[acyl-carrier protein]. (3R)-3-Hydroxyacyl-[acyl-carrier protein] + NADP+ <=> 3-Oxoacyl-[acyl-carrier protein] + NADPH + H+ (R02767, EC 1.1.1.100). Catalysed by 3-oxoacyl-[acyl-carrier protein] reductase: CP983_32225, CP983_33590, fabG, CP983_36610, CP983_36860, CP983_41590, CP983_00405, CP983_08740, CP983_11765, CP983_18200, CP983_27860.
- Hexadecanoyl-[acp] + Malonyl-[acyl-carrier protein] => 3-Oxostearoyl-[acp]. Hexadecanoyl-[acp] + Malonyl-[acyl-carrier protein] <=> 3-Oxostearoyl-[acp] + Acyl-carrier protein + CO2 (R07762, EC 2.3.1.179). Catalysed by 3-oxoacyl-[acyl-carrier-protein] synthase II: CP983_38590, CP983_23365, CP983_24565, fabF.
- 3-Oxostearoyl-[acp] <=> (3R)-3-Hydroxyoctadecanoyl-[acyl-carrier protein]. 3-Oxostearoyl-[acp] + NADPH + H+ <=> (3R)-3-Hydroxyoctadecanoyl-[acyl-carrier protein] + NADP+ (R07763, EC 1.1.1.100). Catalysed by 3-oxoacyl-[acyl-carrier protein] reductase: CP983_32225, CP983_33590, fabG, CP983_36610, CP983_36860, CP983_41590, CP983_00405, CP983_08740, CP983_11765, CP983_18200, CP983_27860.
- Octadecanoyl-[acyl-carrier protein] => Oleoyl-[acyl-carrier protein]. Octadecanoyl-[acyl-carrier protein] + 2 Reduced ferredoxin + Oxygen + 2 H+ <=> Oleoyl-[acyl-carrier protein] + 2 Oxidized ferredoxin + 2 H2O (R03370, EC 1.14.19.2). Catalysed by acyl-[acyl-carrier protein] desaturase: CP983_06680.
- Hexadecanoyl-[acp] => Hexadecenoyl-[acyl-carrier protein]. Hexadecanoyl-[acp] + 2 Reduced ferredoxin + Oxygen + 2 H+ <=> Hexadecenoyl-[acyl-carrier protein] + 2 Oxidized ferredoxin + 2 H2O (R08161, EC 1.14.19.2). Catalysed by acyl-[acyl-carrier protein] desaturase: CP983_06680.
- Long-chain fatty acid => Long-chain acyl-CoA. ATP + Long-chain fatty acid + CoA <=> AMP + Diphosphate + Long-chain acyl-CoA (R00390, EC 6.2.1.3). Catalysed by long-chain-fatty-acid---CoA ligase: CP983_31620, CP983_34475, CP983_40400, CP983_41115, CP983_00120, CP983_07740, CP983_18190, CP983_27735, CP983_28910.

[Other genes on the map]
- CP983_38585: acyl carrier protein [K02078]
- CP983_20595: acyl carrier protein [K02078]
- CP983_23360: acyl carrier protein [K02078]
- CP983_24465: acyl carrier protein [K02078]
- CP983_24560: acyl carrier protein [K02078]
- CP983_30070: acyl carrier protein [K02078]

[Modules complete in this genome]
- beta-Oxidation, acyl-CoA synthesis (M00086)
